Folate transport and metabolism - Thamnophis sirtalis (common garter snake)
KEGG pathway tsr04981
Organism: Thamnophis sirtalis (common garter snake) (Eukaryotes > Animals > Reptiles > Squamata)
Derived from the reference map by orthology, which does not show that the pathway is active here.
Only part of this genome's gene assignments is listed here.
Class: Organismal Systems > Digestive system

[Genes]
DHFR (106538762): dihydrofolate reductase [K00287; EC 1.5.1.3]
MTHFD1 (106542509): C-1-tetrahydrofolate synthase, cytoplasmic [K00288; EC 1.5.1.5, 3.5.4.9, 6.3.4.3]
106544491: betaine-homocysteine S-methyltransferase [K00544; EC 2.1.1.5]
MTR (106542423): 5-methyltetrahydrofolate--homocysteine methyltransferase [K00548; EC 2.1.1.13]
106546822: 5-methyltetrahydrofolate--homocysteine methyltransferase [K00548; EC 2.1.1.13]
TYMS (106551937): thymidylate synthase [K00560; EC 2.1.1.45]
SHMT2 (106545241): glycine hydroxymethyltransferase [K00600; EC 2.1.2.1]
SHMT1 (106553115): glycine hydroxymethyltransferase [K00600; EC 2.1.2.1]
MTHFS (106553845): 5-formyltetrahydrofolate cyclo-ligase [K01934; EC 6.3.3.2]
106555331: solute carrier organic anion transporter family, member 1B [K05043]
ABCC1 (106551513): ATP-binding cassette, subfamily C (CFTR/MRP), member 1 [K05665; EC 7.6.2.3]
ABCC2 (106537838): ATP-binding cassette, subfamily C (CFTR/MRP), member 2 [K05666]
ABCC3 (106541335): ATP-binding cassette, subfamily C (CFTR/MRP), member 3 [K05667]
ABCC5 (106553143): ATP-binding cassette, subfamily C (CFTR/MRP), member 5 [K05668]
ABCC4 (106551206): ATP-binding cassette, subfamily C (CFTR/MRP), member 4 [K05673]
ABCG2 (106546816): ATP-binding cassette sub-family G member 2 [K05681]
106554757: solute carrier family 22 member 6-A-like [K08203]
106554760: solute carrier family 22 member 6-A-like [K08203]
106554598: glutamate carboxypeptidase II (folate hydrolase 1) [K14592; EC 3.4.17.21]
SLC19A1 (106550342): solute carrier family 19 (folate transporter), member 1 [K14609]
SLC46A1 (106548100): MFS transporter, PCFT/HCP family, solute carrier family 46 (folate transporter), member 1 [K14613]
